1,2-propanediol degradation in Acetoanaerobium noterae

Class: Polyol metabolism. Proteins placed by automatic annotation (unreviewed entries).

Member: phosphate propanoyltransferase (EC 2.3.1.222). Genes: SAMN02745120_0693 (A0A1T5A2I7), SAMN02745120_1713 (A0A1T5BM32)
  propanoyl-CoA + phosphate = propanoyl phosphate + CoA [RHEA:28046]
